Betaine biosynthesis via choline pathway in Phyllobacterium brassicacearum

Class: Amine and polyamine biosynthesis. Proteins placed by automatic annotation (unreviewed entries).

Sub-pathway: betaine from betaine aldehyde
Step 1 of 1: betaine-aldehyde dehydrogenase (EC 1.2.1.8); choline dehydrogenase (EC 1.1.99.1). Genes: betA (CU102_00685, A0A2P7BVW3)
  betaine aldehyde + NAD(+) + H2O = glycine betaine + NADH + 2 H(+) [RHEA:15305]
  choline + A = betaine aldehyde + AH2 [RHEA:17433]
Step 1 of 1: betaine-aldehyde dehydrogenase (EC 1.2.1.8). Genes: betB (CU102_00690, A0A2P7BVW9)
  betaine aldehyde + NAD(+) + H2O = glycine betaine + NADH + 2 H(+) [RHEA:15305]
  betaine aldehyde + NADP(+) + H2O = glycine betaine + NADPH + 2 H(+) [RHEA:30067]

Not placed at a step:
Other members. Genes: betI (CU102_00675, A0A2P7BVY2)
